Pyrimidine degradation in Methylacidiphilum infernorum V4

Genome GCF_000019665.1 (Verrucomicrobiota); 2 of 7 orthologous groups present.

- PncA, Ureidoacrylate amidohydrolase (COG1335; EC 3.5.1.110): MINF_RS06335 (WP_012463766.1, 182 aa)
- YdfG, 3-hydroxy acid dehydrogenase (COG4221; 1.1.1.298;EC 1.1.1.381): MINF_RS07960 (WP_012464138.1, 270 aa)
Not found in this genome: SsuD (COG2141), RidA (COG0251), NfnB (COG0778), RutF (COG1853), UraA (COG2233)
